L-phenylalanine biosynthesis in Streptomyces angustmyceticus

Class: Amino-acid biosynthesis. Proteins placed by automatic annotation (unreviewed entries).

Sub-pathway: phenylpyruvate from prephenate
Step 1 of 1: prephenate dehydratase (EC 4.2.1.51). Genes: San01_32620 (A0A5J4LKI2)
  prephenate + H(+) = 3-phenylpyruvate + CO2 + H2O [RHEA:21648]
